Fatty acid biosynthesis in Siculibacillus lacustris

Class: Lipid metabolism. Proteins placed by automatic annotation (unreviewed entries).

Member: enoyl-[acyl-carrier-protein] reductase (NADH) (EC 1.3.1.9). Genes: fabI (EYW49_14760, A0A4Q9VLI2), fabI (EYW49_15285, A0A4Q9VLT7), fabI (EYW49_18495, A0A4V2KSU4)
  a 2,3-saturated acyl-[ACP] + NAD(+) = a (2E)-enoyl-[ACP] + NADH + H(+) [RHEA:10240]
Member: beta-ketoacyl-[acyl-carrier-protein] synthase III (EC 2.3.1.180). Genes: fabH (EYW49_05485, A0A4V2KU22)
  malonyl-[ACP] + acetyl-CoA + H(+) = 3-oxobutanoyl-[ACP] + CO2 + CoA [RHEA:12080]
Member: 3-hydroxyacyl-[acyl-carrier-protein] dehydratase (EC 4.2.1.59); trans-2-decenoyl-[acyl-carrier-protein] isomerase (EC 5.3.3.14). Genes: fabA (EYW49_15295, A0A4Q9VKP4)
  a (3R)-hydroxyacyl-[ACP] = a (2E)-enoyl-[ACP] + H2O [RHEA:13097]
  (3R)-hydroxydecanoyl-[ACP] = (2E)-decenoyl-[ACP] + H2O [RHEA:41860]
  (2E)-decenoyl-[ACP] = (3Z)-decenoyl-[ACP] [RHEA:23568]
Member: 3-oxoacyl-[acyl-carrier-protein] reductase (EC 1.1.1.100). Genes: fabG (EYW49_05850, A0A4Q9VVK1)
  a (3R)-hydroxyacyl-[ACP] + NADP(+) = a 3-oxoacyl-[ACP] + NADPH + H(+) [RHEA:17397]
Member: beta-ketoacyl-[acyl-carrier-protein] synthase I (EC 2.3.1.41); beta-ketoacyl-[acyl-carrier-protein] synthase II (EC 2.3.1.179). Genes: fabF (EYW49_05840, A0A4Q9VUC8)
  a fatty acyl-[ACP] + malonyl-[ACP] + H(+) = a 3-oxoacyl-[ACP] + holo-[ACP] + CO2 [RHEA:22836]
  (9Z)-hexadecenoyl-[ACP] + malonyl-[ACP] + H(+) = 3-oxo-(11Z)-octadecenoyl-[ACP] + holo-[ACP] + CO2 [RHEA:55040]
Other members. Genes: accB (EYW49_19915, A0A4Q9VFF9), acpP (EYW49_05845, A0A4Q9VXB7)
